Protoheme biosynthesis in Gossypium hirsutum

Class: Porphyrin-containing compound metabolism. Proteins placed by automatic annotation (unreviewed entries).

Sub-pathway: protoheme from protoporphyrin-IX
Step 1 of 1: protoporphyrin ferrochelatase (EC 4.98.1.1). Genes: LOC107890717 (A0A1U8I4T0), LOC107902821 (A0A1U8J255), LOC107913582 (A0A1U8KAP2), LOC107932864 (A0A1U8M4A5), LOC107937658 (A0A1U8MGY6), LOC107941132 (A0A1U8MXA8)
  heme b + 2 H(+) = protoporphyrin IX + Fe(2+) [RHEA:22584]
